One subsystem of EMBL GEMs Agarivorans gilvus WH0801, a genome-scale metabolic model of Agarivorans gilvus WH0801: 180 reactions and 11 genes (part 2 of 2).
The model file names no subsystems; reactions are grouped by the subsystem or pathway that their identifiers have in BiGG, VMH, KEGG or MetaCyc, so a group may be only a fragment of its pathway.

reaction | equation | compartment | EC | gene rule | PMID
Glycine transport via diffusion (extracellular to periplasm) | Glycine [extracellular space] <=> Glycine [periplasm] | several | - | WP_055731416.1 or WP_055731417.1 or WP_055732503.1 or WP_055733125.1 | -
GMP transport via diffusion (extracellular to periplasm) | GMP [extracellular space] <=> GMP [periplasm] | several | - | WP_055731416.1 or WP_055731417.1 or WP_055732503.1 or WP_055733125.1 | -
Guanosine transport via diffusion (extracellular to periplasm) | Guanosine [extracellular space] <=> Guanosine [periplasm] | several | - | WP_055731416.1 or WP_055731417.1 or WP_055732503.1 or WP_055733125.1 | -
Glutathione transport via diffusion (extracellular to periplasm) | Reduced glutathione [extracellular space] <=> Reduced glutathione [periplasm] | several | - | WP_055731416.1 or WP_055731417.1 or WP_055732503.1 or WP_055733125.1 | -
Hydrogen peroxide transport via diffusion (external) | Hydrogen peroxide [extracellular space] <=> Hydrogen peroxide [periplasm] | several | - | WP_055731416.1 or WP_055731417.1 or WP_055732503.1 or WP_055733125.1 | -
H2O transport via diffusion (extracellular to periplasm) | H2O [extracellular space] <=> H2O [periplasm] | several | - | WP_055731416.1 or WP_055731417.1 or WP_055731789.1 or WP_055731993.1 or WP_055732503.1 or WP_055733125.1 or WP_055734259.1 (can also be spontaneous) | -
H2s transport via diffusion (extracellular to periplasm) | Hydrogen sulfide [extracellular space] <=> Hydrogen sulfide [periplasm] | several | - | WP_055731416.1 or WP_055731417.1 or WP_055732503.1 or WP_055733125.1 | -
Hydrogen transport via diffusion (extracellular to periplasm) | H2 [extracellular space] <=> H2 [periplasm] | several | - | WP_055731416.1 or WP_055731417.1 or WP_055731993.1 or WP_055732503.1 or WP_055733125.1 or WP_055734259.1 | -
Mercury (Hg+2) transport via diffusion (extracellular to periplasm) | Hg2+ [extracellular space] <=> Hg2+ [periplasm] | several | - | WP_055731416.1 or WP_055731417.1 or WP_055732503.1 or WP_055733125.1 | -
L-histidine transport via diffusion (extracellular to periplasm) | L-Histidine [extracellular space] <=> L-Histidine [periplasm] | several | - | WP_055731416.1 or WP_055731417.1 or WP_055732503.1 or WP_055733125.1 | -
L-homoserine transport via diffusion (extracellular to periplasm) | L-Homoserine [extracellular space] <=> L-Homoserine [periplasm] | several | - | WP_055731416.1 or WP_055731417.1 or WP_055732503.1 or WP_055733125.1 | -
Proton transport via diffusion (extracellular to periplasm) | H+ [extracellular space] <=> H+ [periplasm] | several | - | WP_055731416.1 or WP_055731417.1 or WP_055731993.1 or WP_055732503.1 or WP_055733125.1 or WP_055734259.1 | -
Hexanoate transport via diffusion (extracellular to periplasm) | Hexanoate (n-C6:0) [extracellular space] <=> Hexanoate (n-C6:0) [periplasm] | several | - | WP_055731416.1 or WP_055731417.1 or WP_055732503.1 or WP_055733125.1 | -
Hypoxanthine transport via diffusion (extracellular to periplasm) | Hypoxanthine [extracellular space] <=> Hypoxanthine [periplasm] | several | - | WP_055731416.1 or WP_055731417.1 or WP_055731993.1 or WP_055732503.1 or WP_055733125.1 or WP_055734259.1 | -
L-isoleucine transport via diffusion (extracellular to periplasm) | L-Isoleucine [extracellular space] <=> L-Isoleucine [periplasm] | several | - | WP_055731416.1 or WP_055731417.1 or WP_055731993.1 or WP_055732503.1 or WP_055733125.1 or WP_055734259.1 | -
IMP transport via diffusion (extracellular to periplasm) | IMP [extracellular space] <=> IMP [periplasm] | several | - | WP_055731416.1 or WP_055731417.1 or WP_055732503.1 or WP_055733125.1 | -
Indole transport via diffusion (extracellular to periplasm) | Indole [extracellular space] <=> Indole [periplasm] | several | - | WP_055731416.1 or WP_055731417.1 or WP_055732503.1 or WP_055733125.1 | -
Inositol transport via diffusion (extracellular to periplasm) | Myo-Inositol [extracellular space] <=> Myo-Inositol [periplasm] | several | - | WP_055731416.1 or WP_055731417.1 or WP_055732503.1 or WP_055733125.1 | -
Potassium transport via diffusion (extracellular to periplasm) | Potassium [extracellular space] <=> Potassium [periplasm] | several | - | WP_055731416.1 or WP_055731417.1 or WP_055731993.1 or WP_055732503.1 or WP_055733125.1 or WP_055734259.1 | -
L-alanyl-L-glutamate transport via diffusion (extracellular to periplasm) | L-alanine-L-glutamate [extracellular space] <=> L-alanine-L-glutamate [periplasm] | several | - | WP_055731416.1 or WP_055731417.1 or WP_055732503.1 or WP_055733125.1 | -
Lactose transport via diffusion (extracellular to periplasm) | Lactose [extracellular space] <=> Lactose [periplasm] | several | - | WP_055731416.1 or WP_055731417.1 or WP_055732503.1 or WP_055733125.1 | -
L-leucine transport via diffusion (extracellular to periplasm) | L-Leucine [extracellular space] <=> L-Leucine [periplasm] | several | - | WP_055731416.1 or WP_055731417.1 or WP_055731993.1 or WP_055732503.1 or WP_055733125.1 or WP_055734259.1 | -
L-lysine transport via diffusion (extracellular to periplasm) | L-Lysine [extracellular space] <=> L-Lysine [periplasm] | several | - | WP_055731416.1 or WP_055731417.1 or WP_055731993.1 or WP_055732503.1 or WP_055733125.1 or WP_055734259.1 | -
Malate transport via diffusion (extracellular to periplasm) | L-Malate [extracellular space] <=> L-Malate [periplasm] | several | - | WP_055731416.1 or WP_055731417.1 or WP_055732503.1 or WP_055733125.1 | -
Melibiose transport via diffusion (extracellular to periplasm) | Melibiose [extracellular space] <=> Melibiose [periplasm] | several | - | WP_055731416.1 or WP_055731417.1 or WP_055732503.1 or WP_055733125.1 | -
Methanol transport via diffusion (extracellular to periplasm) | Methanol [extracellular space] <=> Methanol [periplasm] | several | - | WP_055731416.1 or WP_055731417.1 or WP_055731993.1 or WP_055732503.1 or WP_055733125.1 or WP_055734259.1 | -
L-methionine transport via diffusion (extracellular to periplasm) | L-Methionine [extracellular space] <=> L-Methionine [periplasm] | several | - | WP_055731416.1 or WP_055731417.1 or WP_055732503.1 or WP_055733125.1 | -
Magnesium (Mg+2) transport via diffusion (extracellular to periplasm) | Magnesium [extracellular space] <=> Magnesium [periplasm] | several | - | WP_055731416.1 or WP_055731417.1 or WP_055731993.1 or WP_055732503.1 or WP_055733125.1 or WP_055734259.1 | -
Minocycline transport via diffusion (extracellular to periplasm) | Minocycline [extracellular space] <=> Minocycline [periplasm] | several | - | WP_055731416.1 or WP_055731417.1 or WP_055732503.1 or WP_055733125.1 | -
Mannitol transport via diffusion (extracellular to periplasm) | D-Mannitol [extracellular space] <=> D-Mannitol [periplasm] | several | - | WP_055731416.1 or WP_055731417.1 or WP_055732503.1 or WP_055733125.1 | -
Manganese (Mn+2) transport via diffusion (extracellular to periplasm) | Mn2+ [extracellular space] <=> Mn2+ [periplasm] | several | - | WP_055731416.1 or WP_055731417.1 or WP_055731993.1 or WP_055732503.1 or WP_055733125.1 or WP_055734259.1 | -
Molybdate transport via diffusion (extracellular to periplasm) | Molybdate [extracellular space] <=> Molybdate [periplasm] | several | - | WP_055731416.1 or WP_055731417.1 or WP_055731993.1 or WP_055732503.1 or WP_055733125.1 or WP_055734259.1 | -
Nitrious oxide transport via diffusion (extracellular to periplasm) | Nitrous oxide [extracellular space] <=> Nitrous oxide [periplasm] | several | - | WP_055731416.1 or WP_055731417.1 or WP_055732503.1 or WP_055733125.1 | -
Nicotinic acid transport via diffusion (extracellular to periplasm) | Nicotinate [extracellular space] <=> Nicotinate [periplasm] | several | - | WP_055731416.1 or WP_055731417.1 or WP_055732503.1 or WP_055733125.1 | -
Sodium transport via diffusion (extracellular to periplasm) | Sodium [extracellular space] <=> Sodium [periplasm] | several | - | WP_055731416.1 or WP_055731417.1 or WP_055731993.1 or WP_055732503.1 or WP_055733125.1 or WP_055734259.1 | -
Ammonia transport via diffusion (extracellular to periplasm) | Ammonium [extracellular space] <=> Ammonium [periplasm] | several | - | WP_055731416.1 or WP_055731417.1 or WP_055731993.1 or WP_055732503.1 or WP_055733125.1 or WP_055734259.1 (can also be spontaneous) | -
Nickel transport via diffusion (extracellular to periplasm) | Nickel [extracellular space] <=> Nickel [periplasm] | several | - | WP_055731416.1 or WP_055731417.1 or WP_055731993.1 or WP_055732503.1 or WP_055733125.1 or WP_055734259.1 | -
NMN transport via diffusion (extracellular to periplasm) | NMN [extracellular space] <=> NMN [periplasm] | several | - | WP_055731416.1 or WP_055731417.1 or WP_055732503.1 or WP_055733125.1 | -
Nitrite transport via diffusion (extracellular to periplasm) | Nitrite [extracellular space] <=> Nitrite [periplasm] | several | - | WP_055731416.1 or WP_055731417.1 or WP_055731993.1 or WP_055732503.1 or WP_055733125.1 or WP_055734259.1 | -
Nitrate transport via diffusion (extracellular to periplasm) | Nitrate [extracellular space] <=> Nitrate [periplasm] | several | - | WP_055731416.1 or WP_055731417.1 or WP_055731993.1 or WP_055732503.1 or WP_055733125.1 or WP_055734259.1 | -
Nitric oxide transport via diffusion (extracellular to periplasm) | Nitric oxide [extracellular space] <=> Nitric oxide [periplasm] | several | - | WP_055731416.1 or WP_055731417.1 or WP_055732503.1 or WP_055733125.1 | -
Oxygen transport via diffusion (extracellular to periplasm) | O2 [extracellular space] <=> O2 [periplasm] | several | - | WP_055731416.1 or WP_055731417.1 or WP_055732503.1 or WP_055733125.1 | -
Octanoate transport via diffusion (extracellular to periplasm) | Octanoate (n-C8:0) [extracellular space] <=> Octanoate (n-C8:0) [periplasm] | several | - | WP_055731416.1 or WP_055731417.1 or WP_055732503.1 or WP_055733125.1 | -
Ornithine transport via diffusion (extracellular to periplasm) | Ornithine [extracellular space] <=> Ornithine [periplasm] | several | - | WP_055731416.1 or WP_055731417.1 or WP_055732503.1 or WP_055733125.1 | -
Phenethylacetaldehyde transport via diffusion (extracellular to periplasm) | Phenylacetaldehyde [extracellular space] <=> Phenylacetaldehyde [periplasm] | several | - | WP_055731416.1 or WP_055731417.1 or WP_055732503.1 or WP_055733125.1 | -
Phosphate transport via diffusion (extracellular to periplasm) | Phosphate [extracellular space] <=> Phosphate [periplasm] | several | - | WP_055731416.1 or WP_055731417.1 or WP_055731993.1 or WP_055732503.1 or WP_055733125.1 or WP_055734259.1 | -
Pantothenate transport via diffusion (extracellular to periplasm) | (R)-Pantothenate [extracellular space] <=> (R)-Pantothenate [periplasm] | several | - | WP_055731416.1 or WP_055731417.1 or WP_055732503.1 or WP_055733125.1 | -
Propanal transport via diffusion (extracellular to periplasm) | Propanal [extracellular space] <=> Propanal [periplasm] | several | - | WP_055731416.1 or WP_055731417.1 or WP_055732503.1 or WP_055733125.1 | -
Propionate transport via diffusion | Propionate (n-C3:0) [extracellular space] <=> Propionate (n-C3:0) [periplasm] | several | - | WP_055731416.1 or WP_055731417.1 or WP_055731993.1 or WP_055732503.1 or WP_055733125.1 or WP_055734259.1 | -
3-phenylpropionate transport via diffusion (extracellular to periplasm) | Phenylpropanoate [extracellular space] <=> Phenylpropanoate [periplasm] | several | - | WP_055731416.1 or WP_055731417.1 or WP_055732503.1 or WP_055733125.1 | -
L-Prolinylglycine transport via diffusion (extracellular to periplasm) | L-Prolinylglycine [extracellular space] <=> L-Prolinylglycine [periplasm] | several | - | WP_055731416.1 or WP_055731417.1 or WP_055732503.1 or WP_055733125.1 | -
L-proline transport via diffusion (extracellular to periplasm) | L-Proline [extracellular space] <=> L-Proline [periplasm] | several | - | WP_055731416.1 or WP_055731417.1 or WP_055732503.1 or WP_055733125.1 | -
Putrescine transport via diffusion (extracellular to periplasm) | Putrescine [extracellular space] <=> Putrescine [periplasm] | several | - | WP_055731416.1 or WP_055731417.1 or WP_055732503.1 or WP_055733125.1 | -
Pyruvate transport via diffusion (extracellular to periplasm) | Pyruvate [extracellular space] <=> Pyruvate [periplasm] | several | - | WP_055731416.1 or WP_055731417.1 or WP_055731993.1 or WP_055732503.1 or WP_055733125.1 or WP_055734259.1 | -
Quinate transport via diffusion (extracellular to periplasm) | Quinate [extracellular space] <=> Quinate [periplasm] | several | - | WP_055731416.1 or WP_055731417.1 or WP_055732503.1 or WP_055733125.1 | -
Raffinose transport transport via diffusion extracellular to periplasm | Raffinose [extracellular space] <=> Raffinose [periplasm] | several | - | WP_055731416.1 or WP_055731417.1 or WP_055732503.1 or WP_055733125.1 or WP_083481601.1 | -
Ribose transport via diffusion (extracellular to periplasm) | D-Ribose [extracellular space] <=> D-Ribose [periplasm] | several | - | WP_055731416.1 or WP_055731417.1 or WP_055732503.1 or WP_055733125.1 | -
L-serine transport via diffusion (extracellular to periplasm) | L-Serine [extracellular space] <=> L-Serine [periplasm] | several | - | WP_055731416.1 or WP_055731417.1 or WP_055732503.1 or WP_055733125.1 | -
Sulfite transport via diffusion (extracellular to periplasm) | Sulfite [extracellular space] <=> Sulfite [periplasm] | several | - | WP_055731416.1 or WP_055731417.1 or WP_055731993.1 or WP_055732503.1 or WP_055733125.1 or WP_055734259.1 | -
Sulfate transport via diffusion (extracellular to periplasm) | Sulfate [extracellular space] <=> Sulfate [periplasm] | several | - | WP_055731416.1 or WP_055731417.1 or WP_055731993.1 or WP_055732503.1 or WP_055733125.1 or WP_055734259.1 | -
Spermidine transport via diffusion (extracellular to periplasm) | Spermidine [extracellular space] <=> Spermidine [periplasm] | several | - | WP_055731416.1 or WP_055731417.1 or WP_055732503.1 or WP_055733125.1 | -
Succinate transport via diffusion (extracellular to periplasm) | Succinate [extracellular space] <=> Succinate [periplasm] | several | - | WP_055731416.1 or WP_055731417.1 or WP_055732503.1 or WP_055733125.1 | -
Sucrose transport transport via diffusion (extracellular to periplasm) | Sucrose [extracellular space] <=> Sucrose [periplasm] | several | - | WP_055731416.1 or WP_055731417.1 or WP_055732503.1 or WP_055733125.1 | -
Sucrose transport via permease | Sucrose [periplasm] => Sucrose [cytosol] | several | - | WP_055733144.1 or WP_055733244.1 | -
D-tartrate transport via diffusion (extracellular to periplasm) | D-tartrate [extracellular space] <=> D-tartrate [periplasm] | several | - | WP_055731416.1 or WP_055731417.1 or WP_055732503.1 or WP_055733125.1 | -
Taurine transport via diffusion (extracellular to periplasm) | Taurine [extracellular space] <=> Taurine [periplasm] | several | - | WP_055731416.1 or WP_055731417.1 or WP_055731993.1 or WP_055732503.1 or WP_055733125.1 or WP_055734259.1 | -
Thiocyanate transport via diffusion (extracellular to periplasm) | Thiocyanate [extracellular space] <=> Thiocyanate [periplasm] | several | - | WP_055731416.1 or WP_055731417.1 or WP_055732503.1 or WP_055733125.1 | -
Tetrathionate transport via diffusion extracellular to periplasm | Tetrathionate [extracellular space] <=> Tetrathionate [periplasm] | several | - | WP_055731417.1 or WP_055732503.1 or WP_055733125.1 | -
Thymidine transport via diffusion (extracellular to periplasm) | Thymidine [extracellular space] <=> Thymidine [periplasm] | several | - | WP_055731416.1 or WP_055731417.1 or WP_055732503.1 or WP_055733125.1 | -
Thiamine transport via diffusion (extracellular to periplasm) | Thiamin [extracellular space] <=> Thiamin [periplasm] | several | - | WP_055731416.1 or WP_055731417.1 or WP_055732503.1 or WP_055733125.1 | -
L-threonine transport via diffusion (extracellular to periplasm) | L-Threonine [extracellular space] <=> L-Threonine [periplasm] | several | - | WP_055731416.1 or WP_055731417.1 or WP_055732503.1 or WP_055733125.1 | -
Trimethylamine N-oxide transport via diffusion (extracellular to periplasm) | Trimethylamine N-oxide [extracellular space] <=> Trimethylamine N-oxide [periplasm] | several | - | WP_055731416.1 or WP_055731417.1 or WP_055732503.1 or WP_055733125.1 | -
Trimethylamine transport via diffusion (extracellular to periplasm) | Trimethylamine [extracellular space] <=> Trimethylamine [periplasm] | several | - | WP_055731416.1 or WP_055731417.1 or WP_055732503.1 or WP_055733125.1 | -
Trehalose transport via diffusion (extracellular to periplasm) | Trehalose [extracellular space] <=> Trehalose [periplasm] | several | - | WP_055731416.1 or WP_055731417.1 or WP_055732503.1 or WP_055733125.1 | -
Thiosulfate transport via diffusion (extracellular to periplasm) | Thiosulfate [extracellular space] <=> Thiosulfate [periplasm] | several | - | WP_055731416.1 or WP_055731417.1 or WP_055731993.1 or WP_055732503.1 or WP_055733125.1 or WP_055734259.1 | -
Tetracycline transport via diffusion (extracellular to periplasm) | Tetracycline [extracellular space] <=> Tetracycline [periplasm] | several | - | WP_055731416.1 or WP_055731417.1 or WP_055732503.1 or WP_055733125.1 | -
L-tyrosine transport via diffusion (extracellular to periplasm) | L-Tyrosine [extracellular space] <=> L-Tyrosine [periplasm] | several | - | WP_055731416.1 or WP_055731417.1 or WP_055732503.1 or WP_055733125.1 | -
UDP-N-acetyl-D-glucosamine transport via diffusion (extracellular to periplasm) | UDP-N-acetyl-D-glucosamine [extracellular space] <=> UDP-N-acetyl-D-glucosamine [periplasm] | several | - | WP_055731416.1 or WP_055731417.1 or WP_055732503.1 or WP_055733125.1 | -
UDP-N-acetyl-D-galactosamine transport via diffusion (extracellular to periplasm) | UDP-N-acetyl-D-galactosamine [extracellular space] <=> UDP-N-acetyl-D-galactosamine [periplasm] | several | - | WP_055731416.1 or WP_055731417.1 or WP_055732503.1 or WP_055733125.1 | -
UDPgalactose transport via diffusion (extracellular to periplasm) | UDPgalactose [extracellular space] <=> UDPgalactose [periplasm] | several | - | WP_055731416.1 or WP_055731417.1 or WP_055732503.1 or WP_055733125.1 | -
UDP-D-glucuronate transport via diffusion (extracellular to periplasm) | UDP-D-glucuronate [extracellular space] <=> UDP-D-glucuronate [periplasm] | several | - | WP_055731416.1 or WP_055731417.1 or WP_055732503.1 or WP_055733125.1 | -
UDPglucose transport via diffusion (extracellular to periplasm) | UDPglucose [extracellular space] <=> UDPglucose [periplasm] | several | - | WP_055731416.1 or WP_055731417.1 or WP_055732503.1 or WP_055733125.1 | -
UMP transport via diffusion (extracellular to periplasm) | UMP [extracellular space] <=> UMP [periplasm] | several | - | WP_055731416.1 or WP_055731417.1 or WP_055732503.1 or WP_055733125.1 | -
Urea transport via diffusion (extracellular to periplasm) | Urea [extracellular space] <=> Urea [periplasm] | several | - | WP_055731416.1 or WP_055731417.1 or WP_055732503.1 or WP_055733125.1 | -
L-valine transport via diffusion (extracellular to periplasm) | L-Valine [extracellular space] <=> L-Valine [periplasm] | several | - | WP_055731416.1 or WP_055731417.1 or WP_055731993.1 or WP_055732503.1 or WP_055733125.1 or WP_055734259.1 | -
Xanthine transport via diffusion (extracellular to periplasm) | Xanthine [extracellular space] <=> Xanthine [periplasm] | several | - | WP_055731416.1 or WP_055731417.1 or WP_055732503.1 or WP_055733125.1 | -
XMP transport via diffusion (extracellular to periplasm) | Xanthosine 5'-phosphate [extracellular space] <=> Xanthosine 5'-phosphate [periplasm] | several | - | WP_055731416.1 or WP_055731417.1 or WP_055732503.1 or WP_055733125.1 | -
Xanthosine transport via diffusion (extracellular to periplasm) | Xanthosine [extracellular space] <=> Xanthosine [periplasm] | several | - | WP_055731416.1 or WP_055731417.1 or WP_055732503.1 or WP_055733125.1 | -
D-xylose transport via diffusion (extracellular to periplasm) | D-Xylose [extracellular space] <=> D-Xylose [periplasm] | several | - | WP_055731416.1 or WP_055731417.1 or WP_055732503.1 or WP_055733125.1 | -
L-xylulose transport via diffusion (extracellular to periplasm) | L-Xylulose [extracellular space] <=> L-Xylulose [periplasm] | several | - | WP_055731416.1 or WP_055731417.1 or WP_055732503.1 or WP_055733125.1 | -
Zinc (Zn+2) transport via diffusion (extracellular to periplasm) | Zinc [extracellular space] <=> Zinc [periplasm] | several | - | WP_055731416.1 or WP_055731417.1 or WP_055731993.1 or WP_055732503.1 or WP_055733125.1 or WP_055734259.1 | -

Subsystem: Transport, Outer Membrane Porin